Glycine cleavage in Actinomadura graeca 32-07

Genome GCF_019175365.1 (Actinomycetota); 5 of 5 orthologous groups present.

- GcvP1, Glycine cleavage system protein P (pyridoxal-binding), N-terminal domain (COG0403; EC 1.4.4.2): AGRA3207_RS00525 (WP_231332562.1, 957 aa)
- GcvP2, Glycine cleavage system protein P (pyridoxal-binding), C-terminal domain (COG1003; EC 1.4.4.2): AGRA3207_RS00525 (WP_231332562.1, 957 aa)
- GcvT, Glycine cleavage system protein T (aminomethyltransferase) (COG0404; EC 2.1.2.10): AGRA3207_RS12835 (WP_231334844.1, 364 aa)
- GcvH, Glycine cleavage system protein H (lipoate-binding) (COG0509): AGRA3207_RS12840 (WP_231334845.1, 134 aa)
- Lpd, Dihydrolipoyl dehydrogenase (COG1249; EC 1.8.1.4): AGRA3207_RS04285 (WP_231333244.1, 467 aa), AGRA3207_RS05225 (WP_231333410.1, 461 aa), AGRA3207_RS12560 (WP_231334789.1, 467 aa), AGRA3207_RS15335 (WP_231335298.1, 461 aa), AGRA3207_RS28910 (WP_231330211.1, 452 aa), AGRA3207_RS29780 (WP_231330450.1, 450 aa), AGRA3207_RS33655 (WP_231331150.1, 464 aa)
